Tricarboxylic acid cycle in Bifiguratus adelaidae

Class: Carbohydrate metabolism. Proteins placed by automatic annotation (unreviewed entries).

Sub-pathway: fumarate from succinate (eukaryal route)
Step 1 of 1: succinate dehydrogenase (EC 1.3.5.1). Genes: BZG36_03793 (A0A261XX99), BZG36_01866 (A0A261Y2F4)
  a quinone + succinate = fumarate + a quinol [RHEA:40523]

Not placed at a step:
Other members. Genes: BZG36_00329 (A0A261Y7Z0)
